EMBL GEMs Gordonia sputi NBRC 100414: Carbohydrates and related molecules
Organism: Gordonia sputi NBRC 100414
7 reactions and 4 genes.
The model file names no subsystems; reactions are grouped by the subsystem or pathway that their identifiers have in BiGG, VMH, KEGG or MetaCyc, so a group may be only a fragment of its pathway.

- H2O + NAD+ + Propanal -> 2 H+ + NADH + Propionate (n-C3:0) in the cytosol. Aldehyde dehydrogenase  propanal  NAD, encoded by WP_005206608.1.
- H2O + NAD+ + Aminoacetaldehyde -> Glycine + H+ + NADH in the cytosol. Aldehyde dehydrogenase  aminoacetaldehyde  NAD, encoded by WP_005206608.1.
- H2O + NAD+ + Hexanal -> 2 H+ + Hexanoate (n-C6:0) + NADH in the cytosol. Aldehyde dehydrogenase  hexanal  NAD (EC 1.2.1.3, 1.2.1.36, 1.2.1.48), encoded by WP_005206608.1.
- L-Arabinose + H+ + NADPH <-> NADP+ + L Arabinitol in the cytosol. Arabinose reductase (EC 1.1.1.2, 1.1.1.21), encoded by WP_005203752.1.
- H2O + Formamide -> Formate + Ammonium in the cytosol. FORAMD (EC 3.5.1.49), encoded by WP_005206324.1.
- ATP + 2-Inosose -> ADP + Dihydroxyacetone phosphate + 2 H+ + Malonate semialdehyde in the cytosol. Inositol catabolic reactions  lumped, no gene assigned.
- Beta D glucose 6 phosphate <-> Beta D Glucose 1 phosphate in the cytosol. B phosphoglucomutase (EC 5.4.2.6), encoded by WP_039856167.1.